A KEGG organism pathway
Organism: Pectobacterium sinaloense (Prokaryotes > Bacteria > Enterobacteria > Pectobacterium)
Projected from a reference pathway through KEGG orthologs, so not all of it need apply to this organism.
Only part of this genome's gene assignments is listed here.

Reactions
* L-Selenocysteine => L-Alanine + Hydrogen selenide. L-Selenocysteine + Reduced acceptor <=> Hydrogen selenide + L-Alanine + Acceptor (R03599, EC 4.4.1.16). Catalysed by cysteine desulfurase / selenocysteine lyase: sufS (ACSJGL_06150).
* Selenate => Adenylyl selenate. ATP + Selenate <=> Diphosphate + Adenylyl selenate (R04929, EC 2.7.7.4). Catalysed by sulfate adenylyltransferase subunit 1: cysN (ACSJGL_01910); sulfate adenylyltransferase subunit 2: cysD (ACSJGL_01905).
* L-Selenocysteine => L-Selenocystathionine. O-Phosphorylhomoserine + L-Selenocysteine <=> L-Selenocystathionine + Orthophosphate (R04944, EC 2.5.1.48). Catalysed by cystathionine gamma-synthase: metB (ACSJGL_19320).
* L-Selenocystathionine => Selenohomocysteine. L-Selenocystathionine + H2O <=> Selenohomocysteine + Ammonia + Pyruvate (R04941, EC 4.4.1.13). Catalysed by cysteine-S-conjugate beta-lyase: metC (ACSJGL_16150).
* L-Selenocysteine => L-Selenocystathionine. O-Succinyl-L-homoserine + L-Selenocysteine <=> L-Selenocystathionine + Succinate (R04946, EC 2.5.1.48). Catalysed by cystathionine gamma-synthase: metB.

This pathway is Selenocompound metabolism - Pectobacterium sinaloense.
KEGG pathway psia00450
Class: Metabolism > Metabolism of other amino acids
